Organism: Zoysia japonica ssp. nagirizaki
Source: MapMan bin assignment (PLAZA 5.0)

Genes assigned to this bin (4):
Zjn_sc00002.1.g01710.1.sm.mkhc, Zjn_sc00008.1.g11330.1.sm.mkhc, Zjn_sc00019.1.g01090.1.sm.mk, Zjn_sc00061.1.g00060.1.sm.mkhc

MapMan bin: Chromatin organisation > post-translational histone modification > histone lysine methylation > JmjC group histone demethylase activities > histone demethylase (KDM3)
Identifier: 12.3.3.8.1
Parent bin: Chromatin organisation > post-translational histone modification > histone lysine methylation > JmjC group histone demethylase activities
